Organism: Chondrus crispus
Source: MapMan bin assignment (Mercator4 X4, Ensembl Plants 39)

Genes assigned to this bin (1):
- CHC_T00009412001 (TPR repeat-containing protein)

MapMan bin: Protein translocation > peroxisome > importomer translocation system > cargo-receptor system > Pex5 component
Identifier: 23.4.1.1.1
Parent bin: Protein translocation > peroxisome > importomer translocation system > cargo-receptor system
